One subsystem of EMBL GEMs Kocuria polaris CMS 76or, a genome-scale metabolic model of Kocuria polaris CMS 76or: 4 reactions and 2 genes.
The model file names no subsystems; reactions are grouped by the subsystem or pathway that their identifiers have in BiGG, VMH, KEGG or MetaCyc, so a group may be only a fragment of its pathway.

- Alpha-D-Galactose 1-phosphate + H+ + UTP ⇌ Diphosphate + UDPgalactose in the cytosol. Galactose 1 phosphate uridylyltransferase (EC 2.7.7.64), encoded by WP_035925051.1.
- H2O + Raffinose → D-Galactose + Sucrose in the cytosol. Raffinose galactohydrolase (EC 3.2.1.22), encoded by WP_035925161.1.
- H2O + Tryptophanyl-beta-D-glucuronide → D-Glucuronate + H+ + L-Tryptophan in the cytosol. Beta-glucuronidase (tryptophanyl), no gene assigned.
- L-Tryptophan + UDP-D-glucuronate ⇌ UDP + Tryptophanyl-beta-D-glucuronide in the cytosol. Glucuronosyltransferase (tryptophanyl), no gene assigned.

Genes: WP_035925051.1, WP_035925161.1

Subsystem: Galactose metabolism